D-Glutamine and D-glutamate metabolism in unclassified Muribaculaceae (metagenomic species pangenome msp_0614)
Subsystem of Gut microbiome atlas model msp_0614, a genome-scale metabolic model of unclassified Muribaculaceae (metagenomic species pangenome msp_0614). It holds 4 reactions.
The model file names no subsystems; reactions are grouped by the subsystem or pathway that their identifiers have in BiGG, VMH, KEGG or MetaCyc, so a group may be only a fragment of its pathway.

1. L-Glutamate racemase (rxn00193), EC 5.1.1.3
   L-Glutamate <=> D-Glutamate  (cytosol)

2. UDP-N-acetylmuramoyl-L-alanine:D-glutamate ligase(ADP-forming) (rxn02008), EC 6.3.2.9
   ATP + D-Glutamate + UDP-N-acetylmuramoyl-L-alanine => ADP + Phosphate + H+ + UDP-N-acetylmuramoyl-L-alanyl-D-glutamate  (cytosol)

3. D-Glutamine amidohydrolase (rxn01153), EC 3.5.1.2, 3.5.1.35, 3.5.1.38
   H2O + D-Glutamine => NH3 + D-Glutamate  (cytosol)

4. UDP-N-acetylmuramate:L-alanine ligase (ADP-forming) (rxn02286), EC 6.3.2.8
   ATP + L-Alanine + UDP-MurNAc => ADP + Phosphate + H+ + UDP-N-acetylmuramoyl-L-alanine  (cytosol)